Protein translocation > peroxisome > importomer translocation system > receptor export system > Pex1-Pex6 subcomplex
Eragrostis curvula, MapMan bin assignment (PLAZA 5.0)

Identifier: 23.4.1.5.1
Parent bin: Protein translocation > peroxisome > importomer translocation system > receptor export system
Child terms with annotated genes: Protein translocation > peroxisome > importomer translocation system > receptor export system > Pex1-Pex6 subcomplex > component Pex1 (1); Protein translocation > peroxisome > importomer translocation system > receptor export system > Pex1-Pex6 subcomplex > component Pex6 (1)

Protein translocation > peroxisome > importomer translocation system > receptor export system > Pex1-Pex6 subcomplex > component Pex1 (1):
EJB05_47691

Protein translocation > peroxisome > importomer translocation system > receptor export system > Pex1-Pex6 subcomplex > component Pex6 (1):
EJB05_38305
